Glyoxylate cycle in Nesterenkonia xinjiangensis

Class: Carbohydrate metabolism. Proteins placed by automatic annotation (unreviewed entries).

Sub-pathway: (S)-malate from isocitrate
Step 2 of 2: malate synthase (EC 2.3.3.9). Genes: HNR09_001065 (A0A7Z0GKG4)
  glyoxylate + acetyl-CoA + H2O = (S)-malate + CoA + H(+) [RHEA:18181]
